Glycerophospholipid metabolism in Anaplasma ovis str. Haibei

Class: Membrane lipid metabolism. Proteins placed by automatic annotation (unreviewed entries).

Member: glycerol-3-phosphate dehydrogenase [NAD(P)(+)] (EC 1.1.1.94); glycerol-3-phosphate dehydrogenase (NAD(+)) (EC 1.1.1.8). Genes: gpsA (AOV_03640, A0A2Z2L9E5)
  sn-glycerol 3-phosphate + NAD(+) = dihydroxyacetone phosphate + NADH + H(+) [RHEA:11092]
  sn-glycerol 3-phosphate + NADP(+) = dihydroxyacetone phosphate + NADPH + H(+) [RHEA:11096]
